Polypeptide chain elongation in Pontiella desulfatans

Class: Protein biosynthesis. Proteins placed by automatic annotation (unreviewed entries).

Other members. Genes: efp (PDESU_03069, A0A6C2U3U3)
